Clusters of the STRING functional association network
Organism: Oryza sativa Japonica Group

Kinesin complex, and Spindle elongation: KIN14B, KIN14N, KIN5C, KIN13B, KIN4C, KIN7E, KIN13A, KIN7G, KIN14O, KIN12F, KIN1, KINUA, KIN14Q, KIN14H, Q0JCY9_ORYSJ, KIN8A, KIN8B, Q10PE0_ORYSJ, Q10R40_ORYSJ, KIN14C, KINUB, KIN12C, KIN5A, KIN7C, KIN12B, KIN10A, KIN10C, KIN6, KIN4A, KIN7D, KIN7H, KIN14J, KIN12G, KIN12A, KIN10B, KIN14I, KIN14G, KIN7K
Kinesin complex: KIN14B, KIN14N, KIN5C, KIN7E, KIN13A, KIN7G, KIN14O, KIN12F, KIN1, KINUA, KIN14Q, KIN14H, Q0JCY9_ORYSJ, KIN8A, KIN8B, Q10R40_ORYSJ, KINUB, KIN12C, KIN7C, KIN12B, KIN10A, KIN10C, KIN6, KIN4A, KIN7D, KIN14J, KIN12G, KIN12A, KIN10B, KIN14I, KIN14G, KIN7K
Kinesin complex: KIN14B, KIN14N, KIN7E, KIN7G, KIN14O, KIN12F, KIN1, KINUA, KIN14H, KIN8A, KIN8B, KINUB, KIN12C, KIN12B, KIN10A, KIN6, KIN7D, KIN14J, KIN12G, KIN12A, KIN14I, KIN14G, KIN7K
Kinesin complex: KIN7G, KIN14O, KIN1, KINUA, KIN14H, KIN8A, KIN8B, KINUB, KIN12C, KIN12B, KIN10A, KIN14J, KIN12G, KIN12A, KIN14I, KIN7K
Kinesin complex: KIN14O, KIN1, KINUA, KIN8B, KINUB, KIN10A, KIN12G, KIN12A, KIN14I, KIN7K
Mixed, incl. Prismane-like superfamily, and Microtubule sliding: KIN1, KINUA, KINUB, KIN10A, KIN14I
Spindle elongation, and Microtubule sliding: KIN5C, KIN13A, KIN14Q, KIN7C, KIN4A
Spindle elongation, and Microtubule depolymerization: KIN13B, KIN4C, Q10PE0_ORYSJ, KIN5A, KIN7H
Mixed, incl. Kinesin-like protein, and BTB/POZ domain-containing protein POB1-like: A0A0N7KJ73, A0A0P0VGD8, A0A0P0VIG8, A0A0P0VPJ9, A0A0P0VRB2, A0A0P0WBQ2, A0A0P0Y8Q6, SPL17, KIN14A, KIN14E, KIN14L, KIN14M, KIN14P, SPL5, Q0J0R3_ORYSJ, SPL2, Q10MH4_ORYSJ, KIN14F, Q10NP2_ORYSJ, KIN14R, Q5JMG9_ORYSJ, Q5N719_ORYSJ, Q5Z9M6_ORYSJ, Q5Z9M7_ORYSJ, Q6K229_ORYSJ, Q6L5C2_ORYSJ, Q6Z3T4_ORYSJ, SPL14
Mixed, incl. Calponin homology domain, and BTB/POZ domain-containing protein POB1-like: A0A0P0VPJ9, A0A0P0WBQ2, A0A0P0Y8Q6, KIN14A, KIN14E, KIN14M, KIN14P, SPL5, Q0J0R3_ORYSJ, SPL2, KIN14F, Q10NP2_ORYSJ, KIN14R, Q5Z9M6_ORYSJ, Q5Z9M7_ORYSJ, Q6K229_ORYSJ, Q6L5C2_ORYSJ, Q6Z3T4_ORYSJ, SPL14
Mixed, incl. Calponin homology domain, and BTB/POZ domain-containing protein POB1-like: A0A0P0WBQ2, A0A0P0Y8Q6, KIN14A, KIN14E, SPL5, Q0J0R3_ORYSJ, KIN14F, Q10NP2_ORYSJ, KIN14R, Q5Z9M6_ORYSJ, Q5Z9M7_ORYSJ, Q6L5C2_ORYSJ, SPL14
Mixed, incl. BTB/POZ domain-containing protein POB1-like, and TPR repeat-containing thioredoxin TTL1-4: A0A0P0WBQ2, KIN14E, Q10NP2_ORYSJ, KIN14R, Q5Z9M6_ORYSJ, Q5Z9M7_ORYSJ, Q6L5C2_ORYSJ
Mixed, incl. Regulation of leaf formation, and Tetratricopeptide repeat 2: A0A0N7KJ73, A0A0P0VGD8, A0A0P0VIG8, A0A0P0VRB2, SPL17, KIN14L, Q10MH4_ORYSJ, Q5JMG9_ORYSJ, Q5N719_ORYSJ
Mixed, incl. Condensed chromosome, centromeric region, and Condensin complex: A0A0P0UYZ1, A0A0P0V3K8, A0A0P0VDD4, A0A0P0W0S0, A0A0P0WH03, A0A0P0WP88, A0A0P0WQ00, A0A0P0WVA8, A0A0P0WW29, A0A0P0XKE9, KIN5B, Q0D620_ORYSJ, Q0DYE1_ORYSJ, Q0J1C5_ORYSJ, Q10BA2_ORYSJ, Q10HT0_ORYSJ, Q2QP00_ORYSJ, Q5N6W1_ORYSJ, GYRB, Q69XG1_ORYSJ, BZIP39, Q6H432_ORYSJ, Q6Z2N0_ORYSJ, Q6ZC35_ORYSJ, Q6ZI13_ORYSJ, Q75IA9_ORYSJ, Q7EY09_ORYSJ, OJ1136_F08.123, Q7XAM6_ORYSJ, Q7XE45_ORYSJ, Q7XK24_ORYSJ, CRC1, GYRA, Q8LMQ6_ORYSJ, Q9ARP1_ORYSJ
Mixed, incl. NMS complex, and Condensin complex: A0A0P0UYZ1, A0A0P0V3K8, A0A0P0VDD4, A0A0P0W0S0, A0A0P0WH03, A0A0P0WP88, A0A0P0WQ00, A0A0P0WVA8, A0A0P0WW29, A0A0P0XKE9, KIN5B, Q0D620_ORYSJ, Q0J1C5_ORYSJ, Q10HT0_ORYSJ, Q2QP00_ORYSJ, Q5N6W1_ORYSJ, Q69XG1_ORYSJ, BZIP39, Q6H432_ORYSJ, Q6Z2N0_ORYSJ, Q6ZC35_ORYSJ, Q6ZI13_ORYSJ, Q75IA9_ORYSJ, Q7EY09_ORYSJ, OJ1136_F08.123, Q7XAM6_ORYSJ, CRC1
Mixed, incl. NMS complex, and Condensin complex: A0A0P0UYZ1, A0A0P0V3K8, A0A0P0VDD4, A0A0P0W0S0, A0A0P0WH03, A0A0P0WP88, A0A0P0WVA8, A0A0P0WW29, A0A0P0XKE9, KIN5B, Q0D620_ORYSJ, Q10HT0_ORYSJ, Q2QP00_ORYSJ, Q5N6W1_ORYSJ, BZIP39, Q6H432_ORYSJ, Q6ZC35_ORYSJ, Q75IA9_ORYSJ, Q7EY09_ORYSJ, OJ1136_F08.123, Q7XAM6_ORYSJ, CRC1
NMS complex, and Meiotic cell cycle checkpoint signaling: A0A0P0UYZ1, A0A0P0VDD4, A0A0P0WH03, A0A0P0WW29, A0A0P0XKE9, KIN5B, Q10HT0_ORYSJ, BZIP39, Q6ZC35_ORYSJ, Q75IA9_ORYSJ, Q7EY09_ORYSJ, OJ1136_F08.123, CRC1
Mitotic metaphase plate congression, and Kinesin-like protein KIF11-like: A0A0P0WW29, A0A0P0XKE9, KIN5B, Q6ZC35_ORYSJ, Q75IA9_ORYSJ
NMS complex, and Positive regulation of transcription from RNA polymerase II promoter involved in unfolded protein response: A0A0P0UYZ1, A0A0P0VDD4, A0A0P0WH03, Q10HT0_ORYSJ, BZIP39, Q7EY09_ORYSJ
Condensin complex, and Mitotic chromosome condensation: A0A0P0V3K8, A0A0P0W0S0, A0A0P0WP88, A0A0P0WVA8, Q0D620_ORYSJ, Q2QP00_ORYSJ, Q5N6W1_ORYSJ, Q7XAM6_ORYSJ
Pentapeptide repeat, and DNA topoisomerase, type IIA-like domain superfamily: Q10BA2_ORYSJ, GYRB, Q7XE45_ORYSJ, GYRA, Q8LMQ6_ORYSJ, Q9ARP1_ORYSJ
Mixed, incl. Glycogen synthase kinase 3, catalytic domain, and Embryo sac cellularization: A0A0P0UX31, A0A0P0V807, A0A0P0WL72, Q0DWU9_ORYSJ, Q0J5D7_ORYSJ, Q2QSC9_ORYSJ, Q5NAR7_ORYSJ, GSK4, GSK2, B1045B05.36, Q6EUS4_ORYSJ, CKI1, COLD1, BZR1, KIN7A, GSK1
Glycogen synthase kinase 3, catalytic domain, and Embryo sac cellularization: A0A0P0UX31, A0A0P0V807, Q0J5D7_ORYSJ, Q2QSC9_ORYSJ, Q5NAR7_ORYSJ, GSK4, GSK2, Q6EUS4_ORYSJ, BZR1, KIN7A, GSK1
Glycogen synthase kinase 3, catalytic domain: GSK4, GSK2, Q6EUS4_ORYSJ, BZR1, GSK1
Embryo sac cellularization, and Cytokinetic process: A0A0P0UX31, Q0J5D7_ORYSJ, Q2QSC9_ORYSJ, Q5NAR7_ORYSJ, KIN7A
Mixed, incl. Alfin1-like, PHD finger, and Phenazine biosynthesis PhzF protein: A0A0P0VZ21, A0A0P0Y1L5, Q2QXL8_ORYSJ, Q2QXP5_ORYSJ, Q6K3G5_ORYSJ, OJ1712_E04.22, B1099D03.10, OsJ_14937, Q84M37_ORYSJ, Q8LIR8_ORYSJ, Q94DD0_ORYSJ
Phenazine biosynthesis PhzF protein, and Alfin1-like, PHD finger: A0A0P0VZ21, A0A0P0Y1L5, OJ1712_E04.22, B1099D03.10, OsJ_14937, Q84M37_ORYSJ
Mixed, incl. Seipin family, and Ethylene insensitive 3: Q2QXL8_ORYSJ, Q2QXP5_ORYSJ, Q6K3G5_ORYSJ, Q8LIR8_ORYSJ, Q94DD0_ORYSJ
Mixed, incl. Calcium/proton exchanger CAX-like, and Domain of unknown function DUF3741: A0A0P0Y7R7, B7EBF1_ORYSJ, Q0JNA4_ORYSJ, Q10RW7_ORYSJ, Q2QXK7_ORYSJ, CAX1b, Q69Y54_ORYSJ
Mixed, incl. Protein of unknown function (DUF1221), and Mitochondrial ATP synthesis coupled electron transport: Q0IMN9_ORYSJ, Q67VS6_ORYSJ, Q67X80_ORYSJ, Q8H058_ORYSJ, Q9AXB6_ORYSJ
Mixed, incl. Ion transport protein, and ProlycopenC2 and GRAM domain-containing protein At1g03370/At5g50170-like: A0A0P0V6V4, A0A0P0V919, A0A0P0VFW1, A0A0P0VM15, A0A0P0W7G5, A0A0P0WC43, A0A0P0WGE5, A0A0P0WW17, A0A0P0XGR6, A0A0P0XHQ1, A0A0P0Y5I3, A0A0P0Y5L0, A0A0P0Y5T8, A0A0P0Y5V7, A0A0P0Y7D7, A3B9H5_ORYSJ, B9G7B8_ORYSJ, B9GD29_ORYSJ, Q0DDZ0_ORYSJ, Q0DG03_ORYSJ, Q0DNE3_ORYSJ, Q0DPA6_ORYSJ, Q0DQ06_ORYSJ, Q0J9D7_ORYSJ, Q0J9M1_ORYSJ, FLS2, Q0JK65_ORYSJ, Q10NR1_ORYSJ, Q2R915_ORYSJ, TPC1, Q60EI8_ORYSJ, Q652Z5_ORYSJ, Q653S0_ORYSJ, Q69V64_ORYSJ, Q6EN46_ORYSJ, Q6Z7A3_ORYSJ, Q6ZHE3_ORYSJ, Q75I97_ORYSJ, Q75I98_ORYSJ, Q7EXY9_ORYSJ, Q7XTV6_ORYSJ, Q8GVU6_ORYSJ
Mixed, incl. Ion transport protein, and ProlycopenC2 and GRAM domain-containing protein At1g03370/At5g50170-like: A0A0P0V6V4, A0A0P0V919, A0A0P0VM15, A0A0P0W7G5, A0A0P0WGE5, A0A0P0WW17, A0A0P0XHQ1, A0A0P0Y5I3, A0A0P0Y5L0, A0A0P0Y5T8, A0A0P0Y5V7, A0A0P0Y7D7, A3B9H5_ORYSJ, B9G7B8_ORYSJ, B9GD29_ORYSJ, Q0DG03_ORYSJ, Q0DNE3_ORYSJ, Q0DPA6_ORYSJ, Q0DQ06_ORYSJ, Q0J9M1_ORYSJ, FLS2, Q0JK65_ORYSJ, Q10NR1_ORYSJ, Q2R915_ORYSJ, TPC1, Q60EI8_ORYSJ, Q652Z5_ORYSJ, Q653S0_ORYSJ, Q69V64_ORYSJ, Q6EN46_ORYSJ, Q6Z7A3_ORYSJ, Q6ZHE3_ORYSJ, Q75I97_ORYSJ, Q75I98_ORYSJ, Q7XTV6_ORYSJ, Q8GVU6_ORYSJ
Mixed, incl. Ion transport protein, and ProlycopenC2 and GRAM domain-containing protein At1g03370/At5g50170-like: A0A0P0V6V4, A0A0P0V919, A0A0P0VM15, A0A0P0W7G5, A0A0P0WGE5, A0A0P0WW17, A0A0P0XHQ1, A0A0P0Y5I3, A0A0P0Y5L0, A0A0P0Y5T8, A0A0P0Y5V7, A0A0P0Y7D7, A3B9H5_ORYSJ, B9GD29_ORYSJ, Q0DNE3_ORYSJ, Q0DPA6_ORYSJ, Q0J9M1_ORYSJ, FLS2, Q0JK65_ORYSJ, Q10NR1_ORYSJ, Q2R915_ORYSJ, TPC1, Q60EI8_ORYSJ, Q652Z5_ORYSJ, Q653S0_ORYSJ, Q69V64_ORYSJ, Q6EN46_ORYSJ, Q6Z7A3_ORYSJ, Q6ZHE3_ORYSJ, Q75I97_ORYSJ, Q75I98_ORYSJ
Mixed, incl. Ion transport protein, and MAP kinase kinase kinase activity: A0A0P0V6V4, A0A0P0V919, A0A0P0VM15, A0A0P0W7G5, A0A0P0WGE5, A0A0P0Y5I3, A0A0P0Y5L0, A0A0P0Y5T8, A0A0P0Y5V7, A0A0P0Y7D7, A3B9H5_ORYSJ, B9GD29_ORYSJ, Q0DNE3_ORYSJ, Q0DPA6_ORYSJ, Q0J9M1_ORYSJ, FLS2, Q0JK65_ORYSJ, Q10NR1_ORYSJ, Q2R915_ORYSJ, Q60EI8_ORYSJ, Q6EN46_ORYSJ, Q6ZHE3_ORYSJ, Q75I97_ORYSJ, Q75I98_ORYSJ
cGMP binding, and Leucine rich repeat: A0A0P0V919, A0A0P0VM15, A0A0P0W7G5, A0A0P0Y5I3, A0A0P0Y5L0, A0A0P0Y5T8, A0A0P0Y5V7, A0A0P0Y7D7, A3B9H5_ORYSJ, Q0DNE3_ORYSJ, Q0J9M1_ORYSJ, Q0JK65_ORYSJ, Q2R915_ORYSJ, Q60EI8_ORYSJ, Q6EN46_ORYSJ
cGMP binding, and Leucine rich repeat: A0A0P0V919, A0A0P0Y5I3, A0A0P0Y5V7, Q0DNE3_ORYSJ, Q0JK65_ORYSJ, Q60EI8_ORYSJ
cGMP binding, and Protein kinase domain: A0A0P0W7G5, A0A0P0Y5T8, A0A0P0Y7D7, Q0J9M1_ORYSJ, Q6EN46_ORYSJ
Mixed, incl. Regulation of anion channel activity, and Actin filament: Q0DPA6_ORYSJ, FLS2, Q10NR1_ORYSJ, Q75I97_ORYSJ, Q75I98_ORYSJ
ProlycopenC2 and GRAM domain-containing protein At1g03370/At5g50170-like, and Calcium channel: A0A0P0XHQ1, TPC1, Q653S0_ORYSJ, Q69V64_ORYSJ, Q6Z7A3_ORYSJ
Mixed, incl. Histone H3-K36 demethylation, and F-box protein At5g50450/At1g67340-like: A0A0P0V2E5, A0A0P0V3U4, A0A0P0V8J6, A0A0P0VTK4, A0A0P0WFU7, A0A0P0WM36, A0A0P0X4Z8, A0A0P0XHH9, A0A0P0XPI1, Q0DI91_ORYSJ, Q0IT26_ORYSJ, Q10RD6_ORYSJ, BRXL5, Q336U5_ORYSJ, Q53NN2_ORYSJ, Q5JL26_ORYSJ, P0039A07.9, RF2a, Q6YUI8_ORYSJ, Q6YYJ6_ORYSJ, Q6Z142_ORYSJ, CASTO_ORYSJ, Q7XL60_ORYSJ, Q7XTR6_ORYSJ, OJ1485_B09.11
